One subsystem of EMBL GEMs Actinokineospora inagensis DSM 44258, a genome-scale metabolic model of Actinokineospora inagensis DSM 44258: 11 reactions and 6 genes.
The model file names no subsystems; reactions are grouped by the subsystem or pathway that their identifiers have in BiGG, VMH, KEGG or MetaCyc, so a group may be only a fragment of its pathway.

reaction | equation | compartment | EC | gene rule | PMID
Aldehyde dehydrogenase  propanal  NAD | H2O + NAD+ + Propanal → 2 H+ + NADH + Propionate (n-C3:0) | cytosol | - | WP_026421594.1 | -
Aldehyde dehydrogenase  aminoacetaldehyde  NAD | H2O + NAD+ + Aminoacetaldehyde → Glycine + H+ + NADH | cytosol | - | WP_026421594.1 | -
Aldehyde dehydrogenase  hexanal  NAD | H2O + NAD+ + Hexanal → 2 H+ + Hexanoate (n-C6:0) + NADH | cytosol | 1.2.1.3, 1.2.1.36, 1.2.1.48 | WP_026421594.1 | -
Arabinose reductase | L-Arabinose + H+ + NADPH ⇌ NADP+ + L Arabinitol | cytosol | 1.1.1.2, 1.1.1.21 | WP_026422227.1 | -
Beta glucosidase  cellobiose | H2O + Cellobiose → 2 D-Glucose | extracellular space | 3.2.1.21, 3.2.1.74 | WP_026425726.1 | -
Beta glucosidase  methyl alpha D glucoside | H2O + Alpha Methyl D glucoside → D-Glucose + Methanol | extracellular space | 3.2.1.21 | WP_026425726.1 | -
Beta glucosidase | H2O + Beta Methylglucoside → D-Glucose + Methanol | extracellular space | 3.2.1.21 | WP_026425726.1 | -
FORAMD | H2O + Formamide → Formate + Ammonium | cytosol | 3.5.1.49 | WP_026421149.1 | -
Inositol catabolic reactions  lumped | ATP + 2-Inosose → ADP + Dihydroxyacetone phosphate + 2 H+ + Malonate semialdehyde | cytosol | - | - | -
B phosphoglucomutase | Beta D glucose 6 phosphate ⇌ Beta D Glucose 1 phosphate | cytosol | 5.4.2.6 | WP_051386376.1 | -
Salicin 6 phosphate glucohydrolase | H2O + Salicin 6-phosphate → D-Glucose 6-phosphate + 2 Hydroxymethyl phenol | cytosol | 3.2.1.86 | WP_026424199.1 or WP_026425726.1 | -

Genes: WP_026421594.1, WP_026422227.1, WP_026425726.1, WP_026421149.1, WP_051386376.1, WP_026424199.1

Subsystem: Carbohydrates and related molecules